Organism: Setaria italica
Source: MapMan bin assignment (PLAZA 5.0)

Genes assigned to this bin (1):
- Seita.9G502300

MapMan bin: Cellular respiration > oxidative phosphorylation > cytochrome c oxidase complex > accessory assembly components > component SURF1
Identifier: 2.4.5.2.8
Parent bin: Cellular respiration > oxidative phosphorylation > cytochrome c oxidase complex > accessory assembly components
